A KEGG organism pathway
Organism: Alteromonas ulvae (Prokaryotes > Bacteria > other Gammaproteobacteria > Alteromonas)
The steps and any description are KEGG's general ones. This genome's genes are matched to them by orthology.
Only part of this genome's gene assignments is listed here.

Reaction sequence 1:
Step 1: Pyruvate + Thiamin diphosphate => 2-(alpha-Hydroxyethyl)thiamine diphosphate. Pyruvate + Thiamin diphosphate <=> 2-(alpha-Hydroxyethyl)thiamine diphosphate + CO2 (R00014, EC 1.2.4.1). Catalysed by pyruvate dehydrogenase E1 component: aceE (ACOJR9_14435).
Step 2: 2-(alpha-Hydroxyethyl)thiamine diphosphate + Enzyme N6-(lipoyl)lysine <=> [Dihydrolipoyllysine-residue acetyltransferase] S-acetyldihydrolipoyllysine + Thiamin diphosphate (R03270, EC 1.2.4.1). Catalysed by pyruvate dehydrogenase E1 component: aceE.
Step 3: [Dihydrolipoyllysine-residue acetyltransferase] S-acetyldihydrolipoyllysine <=> Acetyl-CoA + Enzyme N6-(dihydrolipoyl)lysine. Acetyl-CoA + Enzyme N6-(dihydrolipoyl)lysine <=> CoA + [Dihydrolipoyllysine-residue acetyltransferase] S-acetyldihydrolipoyllysine (R02569, EC 2.3.1.12). Catalysed by pyruvate dehydrogenase E2 component (dihydrolipoyllysine-residue acetyltransferase): aceF (ACOJR9_14430).
Alternative to steps 1-3: Pyruvate => Acetyl-CoA. Pyruvate + CoA + NAD+ <=> Acetyl-CoA + CO2 + NADH + H+ (R00209, EC 1.2.1.104). Catalysed by pyruvate dehydrogenase E1 component: aceE; dihydrolipoyl dehydrogenase: lpdA (ACOJR9_14425); pyruvate dehydrogenase E2 component (dihydrolipoyllysine-residue acetyltransferase): aceF.
Step 4: Enzyme N6-(dihydrolipoyl)lysine <=> Enzyme N6-(lipoyl)lysine. Enzyme N6-(dihydrolipoyl)lysine + NAD+ <=> Enzyme N6-(lipoyl)lysine + NADH + H+ (R07618, EC 1.8.1.4). Catalysed by dihydrolipoyl dehydrogenase: lpdA.

Reaction sequence 2:
Step 1: Acetyl-CoA <=> Acetyl phosphate. Acetyl-CoA + Orthophosphate <=> CoA + Acetyl phosphate (R00230, EC 2.3.1.8). Catalysed by phosphate acetyltransferase: pta (ACOJR9_07230).
Step 2: Acetyl phosphate <=> Acetate. ATP + Acetate <=> ADP + Acetyl phosphate (R00315, EC 2.7.2.1). Catalysed by acetate kinase: ACOJR9_07225.

Reaction sequence 3:
Step 1: Phosphoenolpyruvate + CO2 => Oxaloacetate. Orthophosphate + Oxaloacetate <=> H2O + Phosphoenolpyruvate + CO2 (R00345, EC 4.1.1.31). Catalysed by phosphoenolpyruvate carboxylase: ppc (ACOJR9_16160).
Step 2: Oxaloacetate <=> (S)-Malate. (S)-Malate + NAD+ <=> Oxaloacetate + NADH + H+ (R00342, EC 1.1.1.37). Catalysed by malate dehydrogenase: mdh (ACOJR9_16170).

Further reactions:
(S)-Malate <=> Pyruvate + CO2. (S)-Malate + NADP+ <=> Pyruvate + CO2 + NADPH + H+ (R00216, EC 1.1.1.40). Catalysed by malate dehydrogenase (oxaloacetate-decarboxylating)(NADP+): ACOJR9_17100.
Pyruvate <=> Phosphoenolpyruvate. ATP + Pyruvate + H2O <=> AMP + Phosphoenolpyruvate + Orthophosphate (R00199, EC 2.7.9.2). Catalysed by pyruvate, water dikinase: ppsA (ACOJR9_10775).
Phosphoenolpyruvate => Pyruvate. ATP + Pyruvate <=> ADP + Phosphoenolpyruvate (R00200, EC 2.7.1.40). Catalysed by pyruvate kinase: pyk (ACOJR9_11675).
Acetate <=> Acetyl adenylate. ATP + Acetate <=> Diphosphate + Acetyl adenylate (R00316, EC 6.2.1.1). Catalysed by acetyl-CoA synthetase: acs (ACOJR9_16285).
Acetyl adenylate <=> Acetyl-CoA. Acetyl adenylate + CoA <=> AMP + Acetyl-CoA (R00236, EC 6.2.1.1). Catalysed by acetyl-CoA synthetase: acs.
Acetyl-CoA => Acetoacetyl-CoA. 2 Acetyl-CoA <=> CoA + Acetoacetyl-CoA (R00238, EC 2.3.1.9). Catalysed by acetyl-CoA C-acetyltransferase: ACOJR9_08310.
Acetyl-CoA => (S)-Malate. (S)-Malate + CoA <=> Acetyl-CoA + H2O + Glyoxylate (R00472, EC 2.3.3.9). Catalysed by malate synthase: ACOJR9_13375.
(S)-Malate <=> Pyruvate. (S)-Malate + NAD+ <=> Pyruvate + CO2 + NADH + H+ (R00214, EC 1.1.1.38). Catalysed by malate dehydrogenase (oxaloacetate-decarboxylating): ACOJR9_02100.
Acetyl-CoA => Malonyl-CoA. ATP + Acetyl-CoA + HCO3- <=> ADP + Orthophosphate + Malonyl-CoA (R00742, EC 6.4.1.2). Catalysed by acetyl-CoA carboxylase, biotin carboxylase subunit: accC (ACOJR9_18070); acetyl-CoA carboxylase carboxyl transferase subunit alpha: accA (ACOJR9_04865); acetyl-CoA carboxylase carboxyl transferase subunit beta: accD (ACOJR9_12150); acetyl-CoA carboxylase biotin carboxyl carrier protein: accB (ACOJR9_18065).
Acetyl-CoA => alpha-Isopropylmalate. alpha-Isopropylmalate + CoA <=> Acetyl-CoA + 3-Methyl-2-oxobutanoic acid + H2O (R01213, EC 2.3.3.13). Catalysed by 2-isopropylmalate synthase: leuA (ACOJR9_04525).
Pyruvate <=> (R)-Lactate. (R)-Lactate + Quinone <=> Pyruvate + Hydroquinone (R11591, EC 1.1.5.12). Catalysed by D-lactate dehydrogenase (quinone): dld (ACOJR9_12625), dld (ACOJR9_15655).
(R)-Lactate <=> Pyruvate. (R)-Lactate + NAD+ <=> Pyruvate + NADH + H+ (R00704, EC 1.1.1.28). Catalysed by D-lactate dehydrogenase (quinone): dld; D-lactate dehydrogenase: ACOJR9_06725, ACOJR9_09490.
Oxaloacetate <=> Phosphoenolpyruvate. ATP + Oxaloacetate <=> ADP + Phosphoenolpyruvate + CO2 (R00341, EC 4.1.1.49). Catalysed by phosphoenolpyruvate carboxykinase (ATP): ACOJR9_18220.
Phosphoenolpyruvate => Pyruvate. Nucleoside triphosphate + Pyruvate <=> NDP + Phosphoenolpyruvate (R02320, EC 2.7.1.40). Catalysed by pyruvate kinase: pyk.
Oxaloacetate => Pyruvate. Oxaloacetate + 2 Sodium cation <=> Pyruvate + CO2 + 2 Sodium cation (R12212, EC 7.2.4.2). Catalysed by oxaloacetate decarboxylase (Na+ extruding) subunit alpha: oadA (ACOJR9_05350); carboxybiotin decarboxylase: ACOJR9_05355.
(S)-Malate <=> Fumarate. (S)-Malate <=> Fumarate + H2O (R01082, EC 4.2.1.2). Catalysed by fumarate hydratase, class I: ACOJR9_09660; fumarate hydratase, class II: ACOJR9_15255.
Ethanol <=> Acetaldehyde. Ethanol + NADP+ <=> Acetaldehyde + NADPH + H+ (R00746, EC 1.1.1.2). Catalysed by alcohol dehydrogenase (NADP+): ACOJR9_00910; alcohol/geraniol dehydrogenase (NADP+): ahr (ACOJR9_07385); alcohol dehydrogenase (NADP+): ACOJR9_07395.
Acetaldehyde <=> Acetate. Acetaldehyde + NAD+ + H2O <=> Acetate + NADH + H+ (R00710, EC 1.2.1.3). Catalysed by aldehyde dehydrogenase (NAD+): ACOJR9_02405.
Ethanol <=> Acetaldehyde. Ethanol + NAD+ <=> Acetaldehyde + NADH + H+ (R00754, EC 1.1.1.1). Catalysed by S-(hydroxymethyl)glutathione dehydrogenase / alcohol dehydrogenase: ACOJR9_14885; alcohol dehydrogenase, propanol-preferring: ACOJR9_10920.
(R)-S-Lactoylglutathione => (R)-Lactate. (R)-S-Lactoylglutathione + H2O <=> Glutathione + (R)-Lactate (R01736, EC 3.1.2.6). Catalysed by hydroxyacylglutathione hydrolase: gloB (ACOJR9_11970), ACOJR9_16020.
(R)-S-Lactoylglutathione <=> Methylglyoxal. (R)-S-Lactoylglutathione <=> Glutathione + Methylglyoxal (R02530, EC 4.4.1.5). Catalysed by lactoylglutathione lyase: gloA (ACOJR9_05785), gloA (ACOJR9_13935).
Ethanol <=> Acetaldehyde. Ethanol + 2 Ferricytochrome c <=> 2 Ferrocytochrome c + Acetaldehyde + 2 H+ (R05198, EC 1.1.2.8). Catalysed by alcohol dehydrogenase (cytochrome c): ACOJR9_04095.

Other genes on the map:
ACOJR9_12390: fumarylacetoacetate hydrolase family protein [K29029; EC 5.3.2.2]

The pathway described above: Pyruvate metabolism - Alteromonas ulvae
KEGG pathway auv00620
Class: Metabolism > Carbohydrate metabolism

Modules complete in this genome:
Phosphate acetyltransferase-acetate kinase pathway, acetyl-CoA => acetate (M00579)
CAM (Crassulacean acid metabolism), dark (M00168)
Pyruvate oxidation, pyruvate => acetyl-CoA (M00307)
